AMP biosynthesis via de novo pathway in Pseudomonas syringae pv. syringae B728a

Class: Purine metabolism. Proteins placed by automatic annotation (unreviewed entries).

Sub-pathway: AMP from IMP
Step 2 of 2: adenylosuccinate lyase (EC 4.3.2.2). Genes: Psyr_3192 (Q4ZRJ8)
  N(6)-(1,2-dicarboxyethyl)-AMP = fumarate + AMP [RHEA:16853]
  (2S)-2-[5-amino-1-(5-phospho-beta-D-ribosyl)imidazole-4-carboxamido]succinate = 5-amino-1-(5-phospho-beta-D-ribosyl)imidazole-4-carboxamide + fumarate [RHEA:23920]
